EMBL GEMs Comamonas kerstersii 8943: Murein Biosynthesis
Organism: Comamonas kerstersii 8943
11 reactions and 8 genes.
The model file names no subsystems; reactions are grouped by the subsystem or pathway that their identifiers have in BiGG, VMH, KEGG or MetaCyc, so a group may be only a fragment of its pathway.

reaction | equation | compartment | EC | gene rule | PMID
Murein D,D-carboxypeptidase (murein5p3p) (periplasm) | H2O + Two linked disacharide pentapeptide and tripeptide murein units (uncrosslinked, middle of chain) => D-Alanine + Two linked disacharide tetrapeptide and tripeptide murein units (uncrosslinked, middle of chain) | periplasm | 3.4.16.4 | B5M06_RS04930 or WP_080025190.1 | -
Murein polymerizing transglycosylase | 2 Undecaprenyl-diphospho-N-acetylmuramoyl-(N-acetylglucosamine)-L-ala-D-glu-meso-2,6-diaminopimeloyl-D-ala-D-ala [cytosol] => 2 H+ [cytosol] + 2 Undecaprenyl diphosphate [cytosol] + Two linked disacharide pentapeptide murein units (uncrosslinked, middle of chain) [periplasm] | several | - | pbpC or B5M06_RS07685 or (pbpC and murJ) or (murJ and B5M06_RS07685) | -
Murein crosslinking transpeptidase 1A:(A2pm->D-ala) (periplasm) | Two linked disacharide pentapeptide murein units (uncrosslinked, middle of chain) => D-Alanine + Two disacharide linked murein units, pentapeptide crosslinked tetrapeptide (A2pm->D-ala) (middle of chain) | periplasm | - | B5M06_RS02390 or mrdA or B5M06_RS07685 | -
Murein D,D-carboxypeptidase (murein5px4p) (periplasm) | H2O + Two disacharide linked murein units, pentapeptide crosslinked tetrapeptide (A2pm->D-ala) (middle of chain) => D-Alanine + Two disacharide linked murein units, tetrapeptide corsslinked tetrapeptide (A2pm->D-ala) (middle of chain) | periplasm | 3.4.16.4 | B5M06_RS04930 or WP_080025190.1 | -
Murein crosslinking transpeptidase 1B:(A2pm->A2pm) (periplasm) | Two linked disacharide pentapeptide murein units (uncrosslinked, middle of chain) => D-Alanyl-D-alanine + Two disacharide linked murein units, pentapeptide corsslinked tripeptide (A2pm->A2pm) (middle of chain) | periplasm | - | B5M06_RS07685 | -
Murein L,D-carboxypeptidase (murein5px3p) (periplasm) | H2O + Two disacharide linked murein units, pentapeptide corsslinked tripeptide (A2pm->A2pm) (middle of chain) => D-Alanyl-D-alanine + Two disacharide linked murein units, tripeptide crosslinked tripeptide (A2pm->A2pm) (middle of chain) | periplasm | 3.4.17.13 | - | -
Murein D,D-carboxypeptidase (murein5p5p) (periplasm) | H2O + Two linked disacharide pentapeptide murein units (uncrosslinked, middle of chain) => D-Alanine + Two linked disacharide pentapeptide and tetrapeptide murein units (uncrosslinked, middle of chain) | periplasm | 3.4.16.4 | B5M06_RS04930 or WP_080025190.1 | -
Murein D,D-carboxypeptidase (murein5p4p) (periplasm) | H2O + Two linked disacharide pentapeptide and tetrapeptide murein units (uncrosslinked, middle of chain) => D-Alanine + Two linked disacharide tetrapeptide murein units (uncrosslinked, middle of chain) | periplasm | 3.4.16.4 | B5M06_RS04930 or WP_080025190.1 | -
Murein polymerizing transglycosylase 2 (three linked units) | Undecaprenyl-diphospho-N-acetylmuramoyl-(N-acetylglucosamine)-L-ala-D-glu-meso-2,6-diaminopimeloyl-D-ala-D-ala [cytosol] + Two linked disacharide pentapeptide murein units (uncrosslinked, middle of chain) [periplasm] => H+ [cytosol] + Undecaprenyl diphosphate [cytosol] + Three linked disacharide pentapeptide murein units (uncrosslinked, middle of chain) [periplasm] | several | - | pbpC or mtgA or B5M06_RS07685 or (pbpC and murJ) or (murJ and B5M06_RS07685) | -
Murein crosslinking transpeptidase 1A:(A2pm->D-ala) (periplasm) | Three linked disacharide pentapeptide murein units (uncrosslinked, middle of chain) => 2 D-Alanine + Three disacharide linked murein units (pentapeptide crosslinked tetrapeptide (A2pm->D-ala) tetrapeptide corsslinked tetrapeptide (A2pm->D-ala)) (middle of chain) | periplasm | - | B5M06_RS02390 or mrdA or B5M06_RS07685 | -
Murein D,D-carboxypeptidase (murein5px4px4p) (periplasm) | H2O + Three disacharide linked murein units (pentapeptide crosslinked tetrapeptide (A2pm->D-ala) tetrapeptide corsslinked tetrapeptide (A2pm->D-ala)) (middle of chain) => D-Alanine + Three disacharide linked murein units (tetrapeptide crosslinked tetrapeptide (A2pm->D-ala) & tetrapeptide corsslinked tetrapeptide (A2pm->D-ala)) (middle of chain) | periplasm | 3.4.16.4 | B5M06_RS04930 or WP_080025190.1 | -